# Nutrient uptake > nitrogen assimilation > glutamate deamination > glutamate dehydrogenase

Organism: Eucalyptus grandis
Source: MapMan bin assignment (PLAZA 5.0)

Genes assigned to this bin (3):
- LOC104423039 (NADP-specific glutamate dehydrogenase)
- LOC104442875 (glutamate dehydrogenase 1)
- LOC104450051 (glutamate dehydrogenase 2)

Identifier: 25.1.5.1
Parent bin: Nutrient uptake > nitrogen assimilation > glutamate deamination
